Fatty acid beta-oxidation in Polaribacter filamentus

Class: Lipid metabolism. Proteins placed by automatic annotation (unreviewed entries).

Member: 3-hydroxyacyl-CoA dehydrogenase (EC 1.1.1.35). Genes: BST83_11110 (A0A2S7KY92)
  a (3S)-3-hydroxyacyl-CoA + NAD(+) = a 3-oxoacyl-CoA + NADH + H(+) [RHEA:22432]
